Gluconeogenesis in Streptomyces liangshanensis

Class: Carbohydrate biosynthesis. Proteins placed by automatic annotation (unreviewed entries).

Member: phosphoenolpyruvate carboxykinase (GTP) (EC 4.1.1.32). Genes: pckG (HA039_11970, A0A6G9H8H6)
  oxaloacetate + GTP = phosphoenolpyruvate + GDP + CO2 [RHEA:10388]
Member: fructose-bisphosphatase (EC 3.1.3.11). Genes: glpX (HA039_11650, A0A6G9GXF1)
  beta-D-fructose 1,6-bisphosphate + H2O = beta-D-fructose 6-phosphate + phosphate [RHEA:11064]
Member: glucose-6-phosphate isomerase (EC 5.3.1.9). Genes: pgi (HA039_26365, A0A6G9H534)
  alpha-D-glucose 6-phosphate = beta-D-fructose 6-phosphate [RHEA:11816]
Member: triose-phosphate isomerase (EC 5.3.1.1). Genes: tpiA (HA039_26345, A0A6G9H5F0)
  D-glyceraldehyde 3-phosphate = dihydroxyacetone phosphate [RHEA:18585]
